Arginine and proline metabolism in Bacillus subtilis B 1
Subsystem of AGORA2 Bacillus subtilis B 1, a genome-scale metabolic model of Bacillus subtilis B 1, version 2.01. It holds 29 reactions and 33 genes.

- 5-Deoxyadenosine + H2O → 5-deoxyribose + Adenine in the cytosol. 5-deoxyadenosine nuclosidase, no gene assigned.
- N(2)-acetyl-L-ornithine + 2-Oxoglutarate ⇌ 2-acetamido-5-oxopentanoate + L-glutamate in the cytosol. acetylornithine transaminase (EC 2.6.1.11), encoded by Bacillus_subtilis_B_1__.RAST.CDS.3246 or Bacillus_subtilis_B_1__.RAST.CDS.1775.
- ATP + L-glutamate → ADP + L-Glutamate 5-phosphate in the cytosol. glutamate 5-kinase (EC 2.7.2.11), encoded by Bacillus_subtilis_B_1__.RAST.CDS.1976 or Bacillus_subtilis_B_1__.RAST.CDS.2795.
- L-Glutamate 5-phosphate + H+ + NADPH ⇌ L-Glutamate 5-semialdehyde + NADP+ + phosphate in the cytosol. Glutamate-5-semialdehyde dehydrogenase, reversible (EC 1.2.1.41), encoded by Bacillus_subtilis_B_1__.RAST.CDS.1977.
- N(2)-acetyl-L-ornithine + L-glutamate ⇌ N-acetyl-L-glutamate(2-) + Ornithine in the cytosol. ornithine transacetylase (EC 2.3.1.35), encoded by Bacillus_subtilis_B_1__.RAST.CDS.1773.
- N-acetyl-L-glutamate(2-) + ATP → N-acetyl-L-gamma-glutamyl phosphate(3-) + ADP in the cytosol. acetylglutamate kinase (EC 2.7.2.8), encoded by Bacillus_subtilis_B_1__.RAST.CDS.1774.
- 2-Oxoglutarate + Ornithine → L-Glutamate 5-semialdehyde + L-glutamate in the cytosol. ornithine transaminase (EC 2.6.1.13), encoded by Bacillus_subtilis_B_1__.RAST.CDS.179.
- S-Adenosyl-L-methionine + H+ → S-Adenosylmethioninamine + CO2 in the cytosol. Adenosylmethionine Decarboxylase (EC 4.1.1.50), encoded by Bacillus_subtilis_B_1__.RAST.CDS.3841.
- Allophanate + H2O + 3 H+ → 2 CO2 + 2 Ammonium in the cytosol. allophanate hydrolase (EC 3.5.1.54), encoded by Bacillus_subtilis_B_1__.RAST.CDS.2626 and Bacillus_subtilis_B_1__.RAST.CDS.2625.
- 4-Guanidinobutanamide + H2O → 4-Guanidinobutanoate + Ammonium in the cytosol. amidase (EC 3.5.1.4), encoded by Bacillus_subtilis_B_1__.RAST.CDS.2022.
- H2O + 2-Phenylacetamide → Ammonium + phenylacetate in the cytosol. amidase (EC 3.5.1.4), encoded by Bacillus_subtilis_B_1__.RAST.CDS.2022.
- Acetamide + H2O → Acetate + Ammonium in the cytosol. amidase (EC 3.5.1.4), encoded by Bacillus_subtilis_B_1__.RAST.CDS.2022.
- Acrylamide + H2O → acrylate + Ammonium in the cytosol. amidase (EC 3.5.1.4), encoded by Bacillus_subtilis_B_1__.RAST.CDS.2022.
- L-arginine + H+ → agmatinium(2+) + CO2 in the cytosol. arginine decarboxylase (EC 4.1.1.19), encoded by Bacillus_subtilis_B_1__.RAST.CDS.2138.
- agmatinium(2+) + H2O → Putrescine + Urea in the cytosol. agmatinase (EC 3.5.3.11), encoded by Bacillus_subtilis_B_1__.RAST.CDS.463.
- Putrescine + Pyruvate ⇌ 4-Aminobutanal + L-alanine in the cytosol. putrescine:pyruvate aminotransferase, no gene assigned.
- H2O + 2 H+ + Urea → CO2 + 2 Ammonium in the cytosol. urease (EC 3.5.1.5), encoded by Bacillus_subtilis_B_1__.RAST.CDS.543 and Bacillus_subtilis_B_1__.RAST.CDS.544 and Bacillus_subtilis_B_1__.RAST.CDS.545.
- 2-Oxoglutarate + erythro-4-hydroxy-L-glutamate(1-) → 4-hydroxy-2-oxoglutarate(2-) + L-glutamate in the cytosol. L-Erythro-4-Hydroxyglutamate:2-Oxoglutarate Aminotransferase (EC 2.6.1.1), encoded by Bacillus_subtilis_B_1__.RAST.CDS.2562 or Bacillus_subtilis_B_1__.RAST.CDS.1480 or Bacillus_subtilis_B_1__.RAST.CDS.791 or Bacillus_subtilis_B_1__.RAST.CDS.1097 or Bacillus_subtilis_B_1__.RAST.CDS.3009.
- 4-hydroxy-2-oxoglutarate(2-) ⇌ glyoxylate + Pyruvate in the cytosol. 2-dehydro-3-deoxy-phosphogluconate aldolase (EC 4.1.2.14), encoded by Bacillus_subtilis_B_1__.RAST.CDS.2505 and Bacillus_subtilis_B_1__.RAST.CDS.2505.
- 5-Methylthioadenosine + H2O → 5-Methylthio-D-ribose + Adenine in the cytosol. methylthioadenosine nucleosidase (EC 3.2.2.16), encoded by Bacillus_subtilis_B_1__.RAST.CDS.3665 and Bacillus_subtilis_B_1__.RAST.CDS.3665.
- 5-Methylthio-D-ribose + ATP → 5-Methylthio-5-deoxy-D-ribose 1-phosphate + ADP + H+ in the cytosol. 5-methylthioribose kinase (EC 2.7.1.100), encoded by Bacillus_subtilis_B_1__.RAST.CDS.2021.
- 5-Methylthio-5-deoxy-D-ribose 1-phosphate ⇌ 5-Methylthio-5-deoxy-D-ribulose 1-phosphate in the cytosol. 5-Methylthioribose-1-Phosphate Isomerase (EC 5.3.1.23), encoded by Bacillus_subtilis_B_1__.RAST.CDS.2020.
- 5-Methylthio-5-deoxy-D-ribulose 1-phosphate → 2,3-diketo-5-methylthio-1-phosphopentane + H2O in the cytosol. 5-Methylthio-5-Deoxy-D-Ribulose 1-Phosphate Dehydratase (EC 4.2.1.109), encoded by Bacillus_subtilis_B_1__.RAST.CDS.2026.
- L-arginine + H+ + NADPH + O2 → H2O + NADP+ + N-(omega)-Hydroxyarginine in the cytosol. Nitric Oxide Synthase (Intermediate Forming) (EC 1.14.13.39), encoded by Bacillus_subtilis_B_1__.RAST.CDS.1257.
- NADPH + 2 N-(omega)-Hydroxyarginine + 2 O2 → 2 L-citrulline + 2 H2O + H+ + NADP+ + 2 Nitric oxide in the cytosol. N-(omega)-Hydroxyarginine,NADPH:oxygen oxidoreductase (nitric-oxide-forming) (EC 1.14.13.165), encoded by Bacillus_subtilis_B_1__.RAST.CDS.1257.
- NADP+ + L-proline ⇌ 1-Pyrroline-5-carboxylate + 2 H+ + NADPH in the cytosol. L-ProlineNADP+ 5-oxidoreductase (EC 1.5.1.2), encoded by (Bacillus_subtilis_B_1__.RAST.CDS.2796 or Bacillus_subtilis_B_1__.RAST.CDS.3154) or Bacillus_subtilis_B_1__.RAST.CDS.3608.
- NAD+ + L-proline → 1-Pyrroline-5-carboxylate + 2 H+ + NADH in the cytosol. L-ProlineNAD+ 5-Oxidoreductase (EC 1.5.1.2, 1.5.99.8), encoded by Bacillus_subtilis_B_1__.RAST.CDS.2796 or Bacillus_subtilis_B_1__.RAST.CDS.3154.
- FAD + L-proline → 1-Pyrroline-5-carboxylate + FADH2 + H+ in the cytosol. Proline Dehydrogenase (EC 1.5.-.-, 1.5.99.8), encoded by Bacillus_subtilis_B_1__.RAST.CDS.942 or Bacillus_subtilis_B_1__.RAST.CDS.3389.
- trans-4-hydroxy-L-proline + FAD ⇌ L-1-Pyrroline-3-hydroxy-5-carboxylate + FADH2 + H+ in the cytosol. Proline dehydrogenase (trans-4-Hydroxy-L-proline) (EC 1.5.99.8), encoded by Bacillus_subtilis_B_1__.RAST.CDS.942 or Bacillus_subtilis_B_1__.RAST.CDS.3389.